L-threonine biosynthesis in Capsicum annuum

Class: Amino-acid biosynthesis. Proteins placed by automatic annotation (unreviewed entries).

Sub-pathway: L-threonine from L-aspartate
Step 1 of 5: aspartate kinase (EC 2.7.2.4). Genes: T459_21214 (A0A1U8DQZ0)
  L-aspartate + ATP = 4-phospho-L-aspartate + ADP [RHEA:23776]
Step 1 of 5: aspartate kinase (EC 2.7.2.4); homoserine dehydrogenase (EC 1.1.1.3). Genes: T459_12067 (A0A1U8GF05), T459_02076 (A0A1U8HLJ5)
  L-aspartate + ATP = 4-phospho-L-aspartate + ADP [RHEA:23776]
  L-homoserine + NADP(+) = L-aspartate 4-semialdehyde + NADPH + H(+) [RHEA:15761]
Step 2 of 5: aspartate-semialdehyde dehydrogenase (EC 1.2.1.11). Genes: T459_21215 (A0A2G2YVY9)
  L-aspartate 4-semialdehyde + phosphate + NADP(+) = 4-phospho-L-aspartate + NADPH + H(+) [RHEA:24284]
Step 3 of 5: homoserine dehydrogenase (EC 1.1.1.3). Genes: T459_28396 (A0A1U8EXE8), T459_27484 (A0A2G2YE22)
  L-homoserine + NADP(+) = L-aspartate 4-semialdehyde + NADPH + H(+) [RHEA:15761]
Step 4 of 5: homoserine kinase (EC 2.7.1.39). Genes: T459_35567 (A0A2G2X1W4)
  L-homoserine + ATP = O-phospho-L-homoserine + ADP + H(+) [RHEA:13985]
Step 5 of 5: threonine synthase (EC 4.2.3.1). Genes: T459_08194 (A0A1U8G1H8), T459_17344 (A0A1U8H4Z2)
  O-phospho-L-homoserine + H2O = L-threonine + phosphate [RHEA:10840]
